Cell division > cytokinesis > preprophase microtubule organization > TON1-TRM-PP2A (TTP) preprophase band formation complex > component TON1
Beta vulgaris subsp. vulgaris, MapMan bin assignment (MapMan store resource 534)

Identifier: 13.4.1.2.1
Parent bin: Cell division > cytokinesis > preprophase microtubule organization > TON1-TRM-PP2A (TTP) preprophase band formation complex

Genes assigned to this bin (1):
- bv2_045900_tfmt
